# Tryptophan metabolism - Corynebacterium doosanense
KEGG pathway cdo00380
Organism: Corynebacterium doosanense (Prokaryotes > Bacteria > Actinomycetota > Corynebacterium)
Derived from the reference map by orthology, which does not show that the pathway is active here.
Class: Metabolism > Amino acid metabolism

Reactions
- 3-Hydroxyanthranilate => Cinnavalininate. 2 3-Hydroxyanthranilate + 4 Oxygen <=> Cinnavalininate + 2 Superoxide + 2 Hydrogen peroxide + 2 H+ (R02670, EC 1.11.1.6). Catalysed by catalase: CDOO_01565.
- (Indol-3-yl)acetamide => Indole-3-acetate. (Indol-3-yl)acetamide + H2O <=> Indole-3-acetate + Ammonia (R03096, EC 3.5.1.4). Catalysed by amidase: CDOO_12715.
- 2-Oxoadipate => Glutaryl-CoA. 2-Oxoadipate + CoA + NAD+ <=> Glutaryl-CoA + CO2 + NADH + H+ (R01933, EC 1.2.1.-). Catalysed by dihydrolipoyl dehydrogenase: CDOO_02200.
- Glutaryl-CoA => Crotonoyl-CoA. Glutaryl-CoA + Electron-transferring flavoprotein <=> Crotonoyl-CoA + Reduced electron-transferring flavoprotein + CO2 (R02488, EC 1.3.8.6). Catalysed by glutaryl-CoA dehydrogenase: CDOO_04635.
- Crotonoyl-CoA => (S)-3-Hydroxybutanoyl-CoA. (S)-3-Hydroxybutanoyl-CoA <=> Crotonoyl-CoA + H2O (R03026, EC 4.2.1.17). Catalysed by 3-hydroxyacyl-CoA dehydrogenase / enoyl-CoA hydratase / 3-hydroxybutyryl-CoA epimerase: CDOO_04705.
- (S)-3-Hydroxybutanoyl-CoA => Acetoacetyl-CoA. (S)-3-Hydroxybutanoyl-CoA + NAD+ <=> Acetoacetyl-CoA + NADH + H+ (R01975, EC 1.1.1.35). Catalysed by 3-hydroxyacyl-CoA dehydrogenase / enoyl-CoA hydratase / 3-hydroxybutyryl-CoA epimerase: CDOO_04705.
- Acetoacetyl-CoA => Acetyl-CoA. 2 Acetyl-CoA <=> CoA + Acetoacetyl-CoA (R00238, EC 2.3.1.9). Catalysed by acetyl-CoA C-acetyltransferase: CDOO_04710, CDOO_09025, CDOO_10580, CDOO_12500.
